N(7)-methylguanine-tRNA biosynthesis in Methylotuvimicrobium alcaliphilum 20Z

Class: tRNA modification. Proteins placed by automatic annotation (unreviewed entries).

Member: tRNA (guanine(46)-N(7))-methyltransferase (EC 2.1.1.33). Genes: trmB (MEALZ_0158, G4SV83)
  guanosine(46) in tRNA + S-adenosyl-L-methionine = N(7)-methylguanosine(46) in tRNA + S-adenosyl-L-homocysteine [RHEA:42708]
